L-methionine biosynthesis via de novo pathway in Vreelandella nanhaiensis

Class: Amino-acid biosynthesis. Proteins placed by automatic annotation (unreviewed entries).

Sub-pathway: L-homoserine from L-aspartate
Step 1 of 3: aspartate kinase (EC 2.7.2.4). Genes: ELY38_02030 (A0A433KXE6)
  L-aspartate + ATP = 4-phospho-L-aspartate + ADP [RHEA:23776]
Step 2 of 3: aspartate-semialdehyde dehydrogenase (EC 1.2.1.11). Genes: asd (ELY38_12690, A0A433KLR9)
  L-aspartate 4-semialdehyde + phosphate + NADP(+) = 4-phospho-L-aspartate + NADPH + H(+) [RHEA:24284]
Step 3 of 3: homoserine dehydrogenase (EC 1.1.1.3). Genes: ELY38_03400 (A0A3S0WPK9)
  L-homoserine + NAD(+) = L-aspartate 4-semialdehyde + NADH + H(+) [RHEA:15757]

Sub-pathway: O-succinyl-L-homoserine from L-homoserine
Step 1 of 1: homoserine O-succinyltransferase (EC 2.3.1.46). Genes: metXS (ELY38_15325, A0A433KI14)
  L-homoserine + succinyl-CoA = O-succinyl-L-homoserine + CoA [RHEA:22008]

Sub-pathway: L-homocysteine from O-succinyl-L-homoserine
Step 1 of 1. Genes: metZ (ELY38_12635, A0A433KLQ8)
  O-succinyl-L-homoserine + hydrogen sulfide = L-homocysteine + succinate [RHEA:27826]

Sub-pathway: L-methionine from L-homocysteine (MetH route)
Step 1 of 1: methionine synthase (EC 2.1.1.13). Genes: ELY38_07060 (A0A433KSN3)
  (6S)-5-methyl-5,6,7,8-tetrahydrofolate + L-homocysteine = (6S)-5,6,7,8-tetrahydrofolate + L-methionine [RHEA:11172]
